# Photosynthesis > photophosphorylation > chlororespiration > NADH dehydrogenase-like (NDH) complex > assembly and maintenance > assembly factor (CRR6)

Organism: Triticum dicoccoides
Source: MapMan bin assignment (PLAZA 5.0)

Genes assigned to this bin (2):
- LOC119319657 (protein CHLORORESPIRATORY REDUCTION 6, chloroplastic-like)
- LOC119324476 (protein CHLORORESPIRATORY REDUCTION 6, chloroplastic-like)

Identifier: 1.1.8.1.6.5
Parent bin: Photosynthesis > photophosphorylation > chlororespiration > NADH dehydrogenase-like (NDH) complex > assembly and maintenance
